Organism: Microterricola viridarii ERGS5 02, genome GCF_001542775.1 (Actinomycetota); 6 of 9 orthologous groups of one pathway present.

- SecA, Preprotein translocase subunit SecA (COG0653): AWU67_RS02210 (WP_067226186.1, 937 aa)
- SecE, Preprotein translocase subunit SecE (COG0690): AWU67_RS12990 (WP_067229816.1, 91 aa)
- SecY, Preprotein translocase subunit SecY (COG0201): AWU67_RS01110 (WP_067225665.1, 440 aa)
- Srp, Signal recognition particle GTPase Srp/Ffh (COG0541): AWU67_RS04165 (WP_067226878.1, 518 aa)
- FtsY, Signal recognition particle GTPase FtsY (COG0552): AWU67_RS04150 (WP_067226875.1, 291 aa)
- YidC, Membrane protein insertase Oxa1/YidC/SpoIIIJ (COG0706): AWU67_RS06285 (WP_067227219.1, 259 aa), AWU67_RS14510 (WP_067230600.1, 327 aa)
Not found in this genome: SecB (COG1952), SecG (COG1314), Oxa1 (COG1422)

Pathway or system: Sec pathway.
